Peptidoglycan recycling in Vespertiliibacter pulmonis

Class: Cell wall biogenesis. Proteins placed by automatic annotation (unreviewed entries).

Member: anhydro-N-acetylmuramic acid kinase (EC 2.7.1.170). Genes: anmK (EDC46_0616, A0A3N4VY00)
  1,6-anhydro-N-acetyl-beta-muramate + ATP + H2O = N-acetyl-D-muramate 6-phosphate + ADP + H(+) [RHEA:24952]
Member: N-acetylmuramic acid 6-phosphate etherase (EC 4.2.1.126). Genes: murQ (EDC46_0615, A0A3N4VSX2)
  N-acetyl-D-muramate 6-phosphate + H2O = N-acetyl-D-glucosamine 6-phosphate + (R)-lactate [RHEA:26410]
Member: UDP-N-acetylmuramate L-alanyl-gamma-D-glutamyl-meso-2,6-diaminoheptanedioate ligase (EC 6.3.2.45). Genes: mpl (EDC46_1347, A0A3N4VHZ4)
  UDP-N-acetyl-alpha-D-muramate + L-alanyl-gamma-D-glutamyl-meso-2,6-diaminopimelate + ATP = UDP-N-acetyl-alpha-D-muramoyl-L-alanyl-gamma-D-glutamyl-meso-2,6-diaminopimelate + ADP + phosphate + H(+) [RHEA:29563]
Other members. Genes: nagZ (EDC46_0669, A0A3N4WMF5)
